Phytohormone action > abscisic acid > perception and signalling
Beta vulgaris, MapMan bin assignment (PLAZA 5.0)

Identifier: 11.1.2
Parent bin: Phytohormone action > abscisic acid
Child terms with annotated genes: Phytohormone action > abscisic acid > perception and signalling > receptor activities (19); Phytohormone action > abscisic acid > perception and signalling > signal transducer (AIP2) (1); Phytohormone action > abscisic acid > perception and signalling > signal transducer (KEG) (1); Phytohormone action > abscisic acid > perception and signalling > signal transducer (SDIR1) (2); Phytohormone action > abscisic acid > perception and signalling > perception modulator (ABAR) (1); Phytohormone action > abscisic acid > perception and signalling > perception modulator (SOAR) (1)

Phytohormone action > abscisic acid > perception and signalling > receptor activities (19):
EL10Ac1g00293 EL10Ac1g00893 EL10Ac2g03152 EL10Ac2g03156 EL10Ac2g03158 EL10Ac2g03898 EL10Ac2g04900 EL10Ac3g05043 EL10Ac3g05339 EL10Ac3g05835 EL10Ac5g12122 EL10Ac5g12495 EL10Ac6g14184 EL10Ac7g16242 EL10Ac7g16289 EL10Ac8g19162 EL10Ac8g20591 EL10Ac8g20593 EL10Ac9g21096

Phytohormone action > abscisic acid > perception and signalling > signal transducer (AIP2) (1):
EL10As3g23312

Phytohormone action > abscisic acid > perception and signalling > signal transducer (KEG) (1):
EL10Ac2g02773

Phytohormone action > abscisic acid > perception and signalling > signal transducer (SDIR1) (2):
EL10Ac2g04722, EL10Ac7g16053

Phytohormone action > abscisic acid > perception and signalling > perception modulator (ABAR) (1):
EL10Ac3g07089

Phytohormone action > abscisic acid > perception and signalling > perception modulator (SOAR) (1):
EL10Ac2g02549
